# Phenylalanine metabolism - Archaeoglobus fulgidus DSM 8774
KEGG pathway afg00360
Organism: Archaeoglobus fulgidus DSM 8774 (Prokaryotes > Archaea > Methanobacteriota > Archaeoglobus)
Genes are placed on KEGG's reference pathway by orthology. The organism may not use every step.
Class: Metabolism > Amino acid metabolism

[Reactions]
* Phenylacetic acid => Phenylacetyl-CoA. ATP + Phenylacetic acid + CoA <=> AMP + Diphosphate + Phenylacetyl-CoA (R02539, EC 6.2.1.30). Catalysed by phenylacetate-CoA ligase: AFULGI_00019200, AFULGI_00022780.
* (3S)-3-Hydroxyadipyl-CoA => 3-Oxoadipyl-CoA. (3S)-3-Hydroxyadipyl-CoA + NAD+ <=> 3-Oxoadipyl-CoA + NADH + H+ (R06941, EC 1.1.1.157). Catalysed by 3-hydroxybutyryl-CoA dehydrogenase: AFULGI_00012890.
* Phenylacetyl-CoA => Phenylacetic acid. Phenylacetyl-CoA + H2O <=> Phenylacetic acid + CoA (R09840, EC 3.1.2.-). Catalysed by acyl-CoA thioesterase: AFULGI_00025610.
* Phenylpyruvate <=> L-Phenylalanine. L-Phenylalanine + 2-Oxoglutarate <=> Phenylpyruvate + L-Glutamate (R00694, EC 2.6.1.1, 2.6.1.9). Catalysed by aspartate aminotransferase: AFULGI_00023990, AFULGI_00026470; histidinol-phosphate aminotransferase: AFULGI_00022660, AFULGI_00022890.
* L-Phenylalanine => 2-Phenylacetamide. L-Phenylalanine + Oxygen <=> 2-Phenylacetamide + CO2 (R00698, EC 1.11.1.21). Catalysed by catalase-peroxidase: AFULGI_00025260.
